Hydrogen sulfide biosynthesis in Penicillium griseofulvum

Class: Sulfur metabolism. Proteins placed by automatic annotation (unreviewed entries).

Sub-pathway: sulfite from sulfate
Step 1 of 3: sulfate adenylyltransferase (EC 2.7.7.4); adenylyl-sulfate kinase (EC 2.7.1.25). Genes: MET3 (PGRI_046140, A0A135L9U3)
  sulfate + ATP + H(+) = adenosine 5'-phosphosulfate + diphosphate [RHEA:18133]
  adenosine 5'-phosphosulfate + ATP = 3'-phosphoadenylyl sulfate + ADP + H(+) [RHEA:24152]
Step 2 of 3: adenylyl-sulfate kinase (EC 2.7.1.25). Genes: PGRI_035620 (A0A135LCW9)
  adenosine 5'-phosphosulfate + ATP = 3'-phosphoadenylyl sulfate + ADP + H(+) [RHEA:24152]
